L-valine biosynthesis in Photorhabdus thracensis

Class: Amino-acid biosynthesis. Proteins placed by automatic annotation (unreviewed entries).

Sub-pathway: L-valine from pyruvate
Step 1 of 4: acetolactate synthase (EC 2.2.1.6). Genes: VY86_06715 (A0A0F7LK92), ilvH (VY86_14875, A0A0F7LMD6), VY86_14870 (A0A0F7LR31)
  2 pyruvate + H(+) = (2S)-2-acetolactate + CO2 [RHEA:25249]
Step 2 of 4: ketol-acid reductoisomerase (NADP(+)) (EC 1.1.1.86); ketol-acid reductoisomerase [NAD(P)(+)] (EC 1.1.1.383). Genes: ilvC (VY86_06630, A0A0F7LLY4)
  (2R)-2,3-dihydroxy-3-methylbutanoate + NADP(+) = (2S)-2-acetolactate + NADPH + H(+) [RHEA:22068]
  (2R,3R)-2,3-dihydroxy-3-methylpentanoate + NADP(+) = (S)-2-ethyl-2-hydroxy-3-oxobutanoate + NADPH + H(+) [RHEA:13493]
Step 3 of 4: dihydroxy-acid dehydratase (EC 4.2.1.9). Genes: ilvD (VY86_06700, A0A0F7LMS0)
  (2R,3R)-2,3-dihydroxy-3-methylpentanoate = (S)-3-methyl-2-oxopentanoate + H2O [RHEA:27694]
  (2R)-2,3-dihydroxy-3-methylbutanoate = 3-methyl-2-oxobutanoate + H2O [RHEA:24809]
Step 4 of 4: branched-chain-amino-acid transaminase (EC 2.6.1.42). Genes: ilvE (VY86_06705, A0A0F7LM04)
  L-valine + 2-oxoglutarate = 3-methyl-2-oxobutanoate + L-glutamate [RHEA:24813]
  L-isoleucine + 2-oxoglutarate = (S)-3-methyl-2-oxopentanoate + L-glutamate [RHEA:24801]
  L-leucine + 2-oxoglutarate = 4-methyl-2-oxopentanoate + L-glutamate [RHEA:18321]
